# Pyruvate Decarboxylation to Acetyl-CoA (SMP0310153, PW315810)

Organism: Campylobacter showae CSUNSWCD
Category: Metabolite Pathway / Metabolic
Propagated by homology from SMP0002095

## Description
The multi-enzyme complex catalyze three reactions that constitute a cycle, which is an essential source of acetyl-CoA. Pyruvate dehydrogenase E1 and dihydrolipoyllysine-residue acetyltransferase catalyzes pyruvic acid to acetyl-CoA and CO2. Acetyl-CoA is required for the TCA cycle. Lipoamide dehydrogenase reduces NAD+ to NADH.

## Compounds and other labels in the diagram
a [pyruvate dehydrogenase E2 protein] N6-dihydrolipoyl-L-lysine; a [pyruvate dehydrogenase E2 protein] N6-lipoyl-L-lysine; a [pyruvate dehydrogenase E2 protein] N6-S-acetyldihydrolipoyl-L-lysine; Acetyl-CoA; Carbon dioxide; Coenzyme A; Dihydrolipoamide; Hydrogen Ion; NAD; NADH; Pyruvic acid

## Reactions among these elements
1. Pyruvic acid + a [pyruvate dehydrogenase E2 protein] N6-lipoyl-L-lysine + Hydrogen Ion => a [pyruvate dehydrogenase E2 protein] N6-S-acetyldihydrolipoyl-L-lysine + Carbon dioxide; catalyst: pyruvate dehydrogenase
2. NAD + Coenzyme A + Pyruvic acid => Acetyl-CoA + Carbon dioxide + NADH